DUMP biosynthesis in Dothistroma septosporum NZE10

Class: Pyrimidine metabolism. Proteins placed by automatic annotation (unreviewed entries).

Sub-pathway: dUMP from dCTP (dUTP route)
Step 2 of 2: dUTP diphosphatase (EC 3.6.1.23). Genes: DOTSEDRAFT_115886 (N1PMH9)
  dUTP + H2O = dUMP + diphosphate + H(+) [RHEA:10248]
